Metabolism and regulation

Organism: Prunus persica
Source: Plant Reactome R-PPE-2744345; GO: metabolic process (GO:0008152)

Inferred computationally, by protein orthology, from the curated rice pathway; names of forms and residue numbers follow that pathway's proteins.

Sub-pathways:
- Generation of precursor metabolites and energy
- Amino acid metabolism
- Amine and polyamine biosynthesis
- Carbohydrate metabolism
- Cofactor biosyntheses
- Detoxification
- Hormone signaling, transport, and metabolism
- Secondary metabolism
- Fatty acid and lipid metabolism
- Inorganic nutrients metabolism
- Nucleotide metabolism
- Photorespiration

Members (sub-pathways included) (911): ACX4, AGK, F3'H, F3H, GME, GMP, GPP, LOC109946526, LOC109947641, LOC109947678, LOC109949081, LOC109949257, LOC109949446, LOC109949846, LOC109949998, LOC109950404, LOC109950405, LOC109950434, LOC109950688, LOC18765981, LOC18766018, LOC18766179, LOC18766193, LOC18766218, LOC18766242, LOC18766258, LOC18766276, LOC18766367, LOC18766373, LOC18766462, LOC18766475, LOC18766481, LOC18766536, LOC18766576, LOC18766583, LOC18766587, LOC18766597, LOC18766602, LOC18766619, LOC18766621, LOC18766629, LOC18766630, LOC18766669, LOC18766685, LOC18766695, LOC18766777, LOC18766803, LOC18766820, LOC18766828, LOC18766854, LOC18766879, LOC18766882, LOC18766983, LOC18766998, LOC18767135, LOC18767211, LOC18767236, LOC18767254, LOC18767286, LOC18767288, LOC18767338, LOC18767368, LOC18767382, LOC18767388, LOC18767440, LOC18767451, LOC18767470, LOC18767488, LOC18767563, LOC18767574, LOC18767669, LOC18767681, LOC18767691, LOC18767698, LOC18767747, LOC18767795, LOC18767804, LOC18767888, LOC18767894, LOC18767921, LOC18767948, LOC18767997, LOC18768054, LOC18768141, LOC18768161, LOC18768182, LOC18768328, LOC18768363, LOC18768426, LOC18768434, LOC18768495, LOC18768498, LOC18768550, LOC18768593, LOC18768601, LOC18768604, LOC18768639, LOC18768705, LOC18768793, LOC18768794, LOC18768825, LOC18768907, LOC18768913, LOC18768919, LOC18768931, LOC18768989, LOC18769021, LOC18769030, LOC18769044, LOC18769052, LOC18769058, LOC18769063, LOC18769077, LOC18769098, LOC18769107, LOC18769126, LOC18769165, LOC18769210, LOC18769310, LOC18769317, LOC18769328, LOC18769347, LOC18769367, LOC18769403, LOC18769448, LOC18769457, LOC18769464, LOC18769482, LOC18769490, LOC18769498, LOC18769502, LOC18769510, LOC18769523, LOC18769541, LOC18769548, LOC18769620, LOC18769630, LOC18769654, LOC18769657, LOC18769663, LOC18769718, LOC18769757, LOC18769834, LOC18769843, LOC18769891, LOC18769892, LOC18769896, LOC18769903, LOC18769967, LOC18769976, LOC18769985, LOC18770067, LOC18770127, LOC18770133, LOC18770169, LOC18770200, LOC18770202, LOC18770262, LOC18770266, LOC18770280, LOC18770318, LOC18770391, LOC18770394, LOC18770421, LOC18770457, LOC18770472, LOC18770520, LOC18770525, LOC18770618, LOC18770733, LOC18770784, LOC18770792, LOC18770800, LOC18770920, LOC18770963, LOC18770979, LOC18770980, LOC18771003, LOC18771055, LOC18771065, LOC18771097, LOC18771218, LOC18771235, LOC18771242, LOC18771253, LOC18771275, LOC18771276, LOC18771283, LOC18771365, LOC18771383, LOC18771385, LOC18771390, LOC18771406, LOC18771446, LOC18771470, LOC18771486, LOC18771515, LOC18771540, LOC18771555, LOC18771657, LOC18771694, LOC18771703, LOC18771706, LOC18771764, LOC18771788, LOC18771809, LOC18771811, LOC18771850, LOC18771889, LOC18771931, LOC18771997, LOC18772001, LOC18772065, LOC18772107, LOC18772129, LOC18772177, LOC18772183, LOC18772190, LOC18772194, LOC18772228, LOC18772258, LOC18772263, LOC18772318, LOC18772363, LOC18772364, LOC18772376, LOC18772377, LOC18772477, LOC18772486, LOC18772503, LOC18772536, LOC18772557, LOC18772592, LOC18772600, LOC18772608, LOC18772613, LOC18772619, LOC18772657, LOC18772669, LOC18772678, LOC18772712, LOC18772746, LOC18772753, LOC18772763, LOC18772799, LOC18772818, LOC18772854, LOC18772863, LOC18772875, LOC18772877, LOC18772878, LOC18772960, LOC18772986, LOC18772997, LOC18773152, LOC18773198, LOC18773202, LOC18773222, LOC18773239, LOC18773383, LOC18773385, LOC18773416, LOC18773450, LOC18773504, LOC18773520, LOC18773522, LOC18773559, LOC18773680, LOC18773730, LOC18773846, LOC18773898, LOC18773931, LOC18774019, LOC18774086, LOC18774118, LOC18774142, LOC18774187, LOC18774208, LOC18774242, LOC18774263, LOC18774311, LOC18774382, LOC18774393, LOC18774398, LOC18774422, LOC18774437, LOC18774513, LOC18774523, LOC18774550, LOC18774569, LOC18774576, LOC18774578, LOC18774593, LOC18774641, LOC18774711, LOC18774754, LOC18774825, LOC18774833, LOC18774856, LOC18774891, LOC18774920, LOC18774924, LOC18774949, LOC18774962, LOC18774974, LOC18774979, LOC18774982, LOC18775015, LOC18775099, LOC18775115, LOC18775172, LOC18775205, LOC18775214, LOC18775218, LOC18775232, LOC18775239, LOC18775250, LOC18775260, LOC18775364, LOC18775399, LOC18775443, LOC18775448, LOC18775476, LOC18775508, LOC18775545, LOC18775559, LOC18775563, LOC18775599, LOC18775628, LOC18775666, LOC18775671, LOC18775689, LOC18775718, LOC18775774, LOC18775810, LOC18775913, LOC18775918, LOC18775959, LOC18775971, LOC18776022, LOC18776031, LOC18776048, LOC18776056, LOC18776061, LOC18776099, LOC18776102, LOC18776120, LOC18776176, LOC18776193, LOC18776204, LOC18776291, LOC18776298, LOC18776299, LOC18776343, LOC18776415, LOC18776435, LOC18776436, LOC18776450, LOC18776526, LOC18776538, LOC18776577, LOC18776595, LOC18776608, LOC18776639, LOC18776640, LOC18776642, LOC18776644, LOC18776649, LOC18776656, LOC18776768, LOC18776794, LOC18776813, LOC18776829, LOC18776842, LOC18776857, LOC18776898, LOC18776919, LOC18776928, LOC18777042, LOC18777055, LOC18777073, LOC18777117, LOC18777134, LOC18777180, LOC18777206, LOC18777327, LOC18777342, LOC18777393, LOC18777397, LOC18777399, LOC18777404, LOC18777458, LOC18777477, LOC18777503, LOC18777597, LOC18777601, LOC18777607, LOC18777611, LOC18777625, LOC18777636, LOC18777686, LOC18777763, LOC18777806, LOC18777865, LOC18777883, LOC18777896, LOC18777904, LOC18777940, LOC18778030, LOC18778041, LOC18778045, LOC18778075, LOC18778082, LOC18778111, LOC18778115, LOC18778147, LOC18778148, LOC18778246, LOC18778265, LOC18778286, LOC18778318, LOC18778328, LOC18778336, LOC18778347, LOC18778379, LOC18778458, LOC18778483, LOC18778538, LOC18778568, LOC18778613, LOC18778626, LOC18778702, LOC18778759, LOC18778817, LOC18778832, LOC18778843, LOC18778860, LOC18778895, LOC18778932, LOC18778945, LOC18778980, LOC18778990, LOC18779010, LOC18779016, LOC18779019, LOC18779090, LOC18779098, LOC18779102, LOC18779103, LOC18779112, LOC18779441, LOC18779502, LOC18779520, LOC18779548, LOC18779554, LOC18779558, LOC18779644, LOC18779661, LOC18779707, LOC18779725, LOC18779746, LOC18779803, LOC18779884, LOC18779919, LOC18779995, LOC18780173, LOC18780179, LOC18780191, LOC18780245, LOC18780308, LOC18780346, LOC18780434, LOC18780441, LOC18780443, LOC18780445, LOC18780476, LOC18780545, LOC18780571, LOC18780610, LOC18780627, LOC18780660, LOC18780662, LOC18780671, LOC18780686, LOC18780697, LOC18780753, LOC18780785, LOC18780799, LOC18780844, LOC18780883, LOC18780893, LOC18780924, LOC18780928, LOC18780955, LOC18780967, LOC18781045, LOC18781078, LOC18781165, LOC18781204, LOC18781215, LOC18781268, LOC18781332, LOC18781368, LOC18781374, LOC18781433, LOC18781455, LOC18781505, LOC18781566, LOC18781611, LOC18781615, LOC18781657, LOC18781748, LOC18781756, LOC18781759, LOC18781855, LOC18781866, LOC18781883, LOC18781978, LOC18782008, LOC18782019, LOC18782068, LOC18782070, LOC18782104, LOC18782125, LOC18782155, LOC18782183, LOC18782251, LOC18782253, LOC18782264, LOC18782284, LOC18782288, LOC18782301, LOC18782349, LOC18782460, LOC18782481, LOC18782492, LOC18782524, LOC18782580, LOC18782593, LOC18782597, LOC18782619, LOC18782645, LOC18782681, LOC18782751, LOC18782772, LOC18782817, LOC18782836, LOC18782864, LOC18782915, LOC18782944, LOC18782973, LOC18782980, LOC18783016, LOC18783042, LOC18783045, LOC18783109, LOC18783128, LOC18783129, LOC18783171, LOC18783187, LOC18783196, LOC18783225, LOC18783318, LOC18783397, LOC18783403, LOC18783420, LOC18783492, LOC18783516, LOC18783561, LOC18783603, LOC18783632, LOC18783639, LOC18783695, LOC18783736, LOC18783828, LOC18783841, LOC18783858, LOC18783903, LOC18783912, LOC18783993, LOC18784014, LOC18784097, LOC18784172, LOC18784218, LOC18784278, LOC18784282, LOC18784355, LOC18784356, LOC18784382, LOC18784386, LOC18784424, LOC18784457, LOC18784465, LOC18784549, LOC18784550, LOC18784593, LOC18784632, LOC18784679, LOC18784680, LOC18784720, LOC18784725, LOC18784733, LOC18784736, LOC18784742, LOC18784763, LOC18784809, LOC18784835, LOC18784840, LOC18784973, LOC18784996, LOC18785035, LOC18785092, LOC18785098, LOC18785104, LOC18785140, LOC18785163, LOC18785174, LOC18785191, LOC18785200, LOC18785206, LOC18785217, LOC18785244, LOC18785351, LOC18785365, LOC18785368, LOC18785370, LOC18785395, LOC18785469, LOC18785553, LOC18785562, LOC18785581, LOC18785691, LOC18785724, LOC18785753, LOC18785811, LOC18785847, LOC18785862, LOC18785864, LOC18785878, LOC18786034, LOC18786183, LOC18786204, LOC18786347, LOC18786377, LOC18786395, LOC18786713, LOC18786748, LOC18786763, LOC18786788, LOC18786835, LOC18786865, LOC18786914, LOC18786970, LOC18787040, LOC18787058, LOC18787091, LOC18787094, LOC18787104, LOC18787140, LOC18787248, LOC18787251, LOC18787309, LOC18787324, LOC18787356, LOC18787376, LOC18787387, LOC18787435, LOC18787445, LOC18787454, LOC18787524, LOC18787542, LOC18787614, LOC18788008, LOC18788092, LOC18788121, LOC18788134, LOC18788154, LOC18788208, LOC18788213, LOC18788253, LOC18788305, LOC18788334, LOC18788337, LOC18788367, LOC18788389, LOC18788414, LOC18788417, LOC18788435, LOC18788459, LOC18788518, LOC18788532, LOC18788533, LOC18788663, LOC18788742, LOC18788763, LOC18788773, LOC18788790, LOC18788805, LOC18788820, LOC18788891, LOC18788894, LOC18788918, LOC18788993, LOC18789041, LOC18789064, LOC18789124, LOC18789136, LOC18789175, LOC18789179, LOC18789197, LOC18789212, LOC18789216, LOC18789267, LOC18789271, LOC18789328, LOC18789353, LOC18789382, LOC18789410, LOC18789427, LOC18789451, LOC18789488, LOC18789494, LOC18789541, LOC18789554, LOC18789618, LOC18789666, LOC18789678, LOC18789692, LOC18789708, LOC18789709, LOC18789733, LOC18789734, LOC18789763, LOC18789787, LOC18789802, LOC18789817, LOC18789842, LOC18789951, LOC18789985, LOC18790101, LOC18790133, LOC18790154, LOC18790178, LOC18790189, LOC18790195, LOC18790198, LOC18790202, LOC18790222, LOC18790251, LOC18790292, LOC18790304, LOC18790312, LOC18790374, LOC18790379, LOC18790529, LOC18790558, LOC18790566, LOC18790570, LOC18790710, LOC18790831, LOC18790846, LOC18790849, LOC18790892, LOC18790894, LOC18790905, LOC18790912, LOC18790922, LOC18790933, LOC18790989, LOC18791014, LOC18791063, LOC18791077, LOC18791153, LOC18791287, LOC18791401, LOC18791429, LOC18791455, LOC18791487, LOC18791525, LOC18791560, LOC18791596, LOC18791598, LOC18791614, LOC18791688, LOC18791698, LOC18791709, LOC18791716, LOC18791721, LOC18791729, LOC18791732, LOC18791765, LOC18791774, LOC18791800, LOC18791823, LOC18791824, LOC18791833, LOC18791835, LOC18791869, LOC18791913, LOC18791926, LOC18791958, LOC18792018, LOC18792031, LOC18792047, LOC18792072, LOC18792086, LOC18792170, LOC18792172, LOC18792175, LOC18792180, LOC18792189, LOC18792190, LOC18792295, LOC18792368, LOC18792370, LOC18792377, LOC18792405, LOC18792412, LOC18792423, LOC18792473, LOC18792558, LOC18792565, LOC18792572, LOC18792692, LOC18792728, LOC18792834, LOC18792875, LOC18792923, LOC18792938, LOC18792953, LOC18792957, LOC18793292, LOC18793333, LOC18793339, LOC18793402, LOC18793417, LOC18793484, LOC18793488, LOC18793540, LOC18793626, LOC18793648, LOC18793654, LOC18793658, LOC18793798, LOC18793800, LOC18793844, LOC18793848, LOC18793857, LOC18793862, LOC18793879, LOC18793880, LOC18793895, LOC18793908, LOC18793922, LOC18793931, LOC18793981, LOC18794007, LOC18794058, OAS-TL, PAL, PAO1, PGI, PMM, PRUPE_1G071700, PRUPE_1G259000, PRUPE_1G289600, PRUPE_1G341700, PRUPE_1G417000, PRUPE_1G509500, PRUPE_2G066300, PRUPE_2G089300, PRUPE_2G326300, PRUPE_3G011800, PRUPE_3G037100, PRUPE_3G097500, PRUPE_3G144400, PRUPE_3G186700, PRUPE_3G193400, PRUPE_3G239000, PRUPE_4G086600, PRUPE_4G086900, PRUPE_4G128600, PRUPE_4G159400, PRUPE_4G238400, PRUPE_4G264600, PRUPE_5G164200, PRUPE_5G166800, PRUPE_5G181000, PRUPE_5G191300, PRUPE_5G209200, PRUPE_6G008700, PRUPE_6G096900, PRUPE_6G116600, PRUPE_6G120100, PRUPE_6G331600, PRUPE_6G347800, PRUPE_7G046500, PRUPE_7G046600, PRUPE_7G099700, PRUPE_8G013100, PRUPE_8G033900, PRUPE_8G093400, PRUPE_8G125400, PRUPE_8G268100, PpADC, PpNR1, SAT, Sus3, Sus5, UGD, UXE
Oryza sativa Japonica Group genes: CPK13, CPK5, RBOHE, RBOHF